Organism: Amazona collaria. Proteins placed by automatic annotation (unreviewed entries).

Member: diacylglycerol kinase (ATP) (EC 2.7.1.107). Genes: ENSACOG00000001533.1 (A0A8B9EZR0), ENSACOG00000003407.1 (A0A8B9F5Z8), ENSACOG00000015199.1 (A0A8B9GCR1)
  a 1,2-diacyl-sn-glycerol + ATP = a 1,2-diacyl-sn-glycero-3-phosphate + ADP + H(+) [RHEA:10272]
  1,2-di-(9Z-octadecenoyl)-sn-glycerol + ATP = 1,2-di-(9Z-octadecenoyl)-sn-glycero-3-phosphate + ADP + H(+) [RHEA:40327]
Member: diacylglycerol kinase (ATP) (EC 2.7.1.107). Genes: ENSACOG00000005165.1 (A0A8B9FC47)
  a 1,2-diacyl-sn-glycerol + ATP = a 1,2-diacyl-sn-glycero-3-phosphate + ADP + H(+) [RHEA:10272]
  1,2-di-(9Z-octadecenoyl)-sn-glycerol + ATP = 1,2-di-(9Z-octadecenoyl)-sn-glycero-3-phosphate + ADP + H(+) [RHEA:40327]
  1-octadecanoyl-2-(5Z,8Z,11Z,14Z-eicosatetraenoyl)-sn-glycerol + ATP = 1-octadecanoyl-2-(5Z,8Z,11Z,14Z-eicosatetraenoyl)-sn-glycero-3-phosphate + ADP + H(+) [RHEA:40323]
Member: diacylglycerol kinase (ATP) (EC 2.7.1.107). Genes: ENSACOG00000005649.1 (A0A8B9FDC0)
  a 1,2-diacyl-sn-glycerol + ATP = a 1,2-diacyl-sn-glycero-3-phosphate + ADP + H(+) [RHEA:10272]
  1,2-di-(9Z-octadecenoyl)-sn-glycerol + ATP = 1,2-di-(9Z-octadecenoyl)-sn-glycero-3-phosphate + ADP + H(+) [RHEA:40327]
  1-octadecanoyl-2-(5Z,8Z,11Z,14Z-eicosatetraenoyl)-sn-glycerol + ATP = 1-octadecanoyl-2-(5Z,8Z,11Z,14Z-eicosatetraenoyl)-sn-glycero-3-phosphate + ADP + H(+) [RHEA:40323]
  1,2-didecanoyl-sn-glycerol + ATP = 1,2-didecanoyl-sn-glycero-3-phosphate + ADP + H(+) [RHEA:43428]
Member: diacylglycerol kinase (ATP) (EC 2.7.1.107); alkylglycerol kinase (EC 2.7.1.93). Genes: ENSACOG00000013363.1 (A0A8B9J0F0)
  a 1,2-diacyl-sn-glycerol + ATP = a 1,2-diacyl-sn-glycero-3-phosphate + ADP + H(+) [RHEA:10272]
  1,2-di-(9Z-octadecenoyl)-sn-glycerol + ATP = 1,2-di-(9Z-octadecenoyl)-sn-glycero-3-phosphate + ADP + H(+) [RHEA:40327]
  1-octadecanoyl-2-(5Z,8Z,11Z,14Z-eicosatetraenoyl)-sn-glycerol + ATP = 1-octadecanoyl-2-(5Z,8Z,11Z,14Z-eicosatetraenoyl)-sn-glycero-3-phosphate + ADP + H(+) [RHEA:40323]
  1,2-didecanoyl-sn-glycerol + ATP = 1,2-didecanoyl-sn-glycero-3-phosphate + ADP + H(+) [RHEA:43428]
  1-O-hexadecyl-sn-glycerol + ATP = 1-O-hexadecyl-sn-glycero-3-phosphate + ADP + H(+) [RHEA:41672]
  1-O-hexadecyl-2-acetyl-sn-glycerol + ATP = 1-O-hexadecyl-2-acetyl-sn-glycero-3-phosphate + ADP + H(+) [RHEA:41676]
  1-O-alkyl-2-acyl-sn-glycerol + ATP = 1-O-alkyl-2-acyl-sn-glycero-3-phosphate + ADP + H(+) [RHEA:44072]
  a 1-O-alkyl-sn-glycerol + ATP = a 1-O-alkyl-sn-glycero-3-phosphate + ADP + H(+) [RHEA:16937]
  1-O-hexadecyl-2-(9Z-octadecenoyl)-sn-glycerol + ATP = 1-O-hexadecyl-2-(9Z-octadecenoyl)-sn-glycero-3-phosphate + ADP + H(+) [RHEA:40407]
  1-O-hexadecyl-2-(5Z,8Z,11Z,14Z-eicosatetraenoyl)-sn-glycerol + ATP = 1-O-hexadecyl-2-(5Z,8Z,11Z,14Z-eicosatetraenoyl)-sn-glycero-3-phosphate + ADP + H(+) [RHEA:40403]
  1-hexadecanoyl-2-(9Z-octadecenoyl)-sn-glycerol + ATP = 1-hexadecanoyl-2-(9Z-octadecenoyl)-sn-glycero-3-phosphate + ADP + H(+) [RHEA:43416]
  1,2-di-(5Z,8Z,11Z,14Z)-eicosatetraenoyl-sn-glycerol + ATP = 1,2-di-(5Z,8Z,11Z,14Z)-eicosatetraenoyl-sn-glycero-3-phosphate + ADP + H(+) [RHEA:40351]
  1-hexadecanoyl-2-(5Z,8Z,11Z,14Z-eicosatetraenoyl)-sn-glycerol + ATP = 1-hexadecanoyl-2-(5Z,8Z,11Z,14Z-eicosatetraenoyl)-sn-glycero-3-phosphate + ADP + H(+) [RHEA:40335]
  1-eicosanoyl-2-(5Z,8Z,11Z,14Z)-eicosatetraenoyl-sn-glycerol + ATP = 1-eicosanoyl-2-(5Z,8Z,11Z,14Z)-eicosatetraenoyl-sn-glycero-3-phosphate + ADP + H(+) [RHEA:40331]
  1-(9Z-octadecenoyl)-2-hexadecanoyl-sn-glycerol + ATP = 1-(9Z)-octadecenoyl-2-hexadecanoyl-sn-glycero-3-phosphate + ADP + H(+) [RHEA:43420]
  1,2-ditetradecanoyl-sn-glycerol + ATP = 1,2-ditetradecanoyl-sn-glycero-3-phosphate + ADP + H(+) [RHEA:43444]
  1-octadecanoyl-2-(4Z,7Z,10Z,13Z,16Z,19Z-docosahexaenoyl)-sn-glycerol + ATP = 1-octadecanoyl-2-(4Z,7Z,10Z,13Z,16Z,19Z-docosahexaenoyl)-sn-glycero-3-phosphate + ADP + H(+) [RHEA:40359]
  1-octadecanoyl-2-(9Z-octadecenoyl)-sn-glycerol + ATP = 1-octadecanoyl-2-(9Z-octadecenoyl)-sn-glycero-3-phosphate + ADP + H(+) [RHEA:43424]
Member: diacylglycerol kinase (ATP) (EC 2.7.1.107). Genes: ENSACOG00000008084.1 (A0A8B9FL94)
  a 1,2-diacyl-sn-glycerol + ATP = a 1,2-diacyl-sn-glycero-3-phosphate + ADP + H(+) [RHEA:10272]
  1,2-di-(9Z-octadecenoyl)-sn-glycerol + ATP = 1,2-di-(9Z-octadecenoyl)-sn-glycero-3-phosphate + ADP + H(+) [RHEA:40327]
  1-octadecanoyl-2-(9Z,12Z)-octadecadienoyl-sn-glycerol + ATP = 1-octadecanoyl-2-(9Z,12Z-octadecadienoyl)-sn-glycero-3-phosphate + ADP + H(+) [RHEA:40339]
  1-hexadecanoyl-2-(5Z,8Z,11Z,14Z-eicosatetraenoyl)-sn-glycerol + ATP = 1-hexadecanoyl-2-(5Z,8Z,11Z,14Z-eicosatetraenoyl)-sn-glycero-3-phosphate + ADP + H(+) [RHEA:40335]
  1,2-di-(5Z,8Z,11Z,14Z)-eicosatetraenoyl-sn-glycerol + ATP = 1,2-di-(5Z,8Z,11Z,14Z)-eicosatetraenoyl-sn-glycero-3-phosphate + ADP + H(+) [RHEA:40351]
  1-eicosanoyl-2-(5Z,8Z,11Z,14Z)-eicosatetraenoyl-sn-glycerol + ATP = 1-eicosanoyl-2-(5Z,8Z,11Z,14Z)-eicosatetraenoyl-sn-glycero-3-phosphate + ADP + H(+) [RHEA:40331]
  1,2-di-(9Z,12Z-octadecadienoyl)-sn-glycerol + ATP = 1,2-di-(9Z,12Z-octadecadienoyl)-sn-glycero-3-phosphate + ADP + H(+) [RHEA:40355]
Member: diacylglycerol kinase (ATP) (EC 2.7.1.107). Genes: ENSACOG00000001533.1 (A0A8B9F5C0), ENSACOG00000003407.1 (A0A8B9F5W0), ENSACOG00000013363.1 (A0A8B9G826), ENSACOG00000015032.1 (A0A8B9GBZ4), ENSACOG00000015199.1 (A0A8B9J253)
  1,2-di-(9Z-octadecenoyl)-sn-glycerol + ATP = 1,2-di-(9Z-octadecenoyl)-sn-glycero-3-phosphate + ADP + H(+) [RHEA:40327]
  a 1,2-diacyl-sn-glycerol + ATP = a 1,2-diacyl-sn-glycero-3-phosphate + ADP + H(+) [RHEA:10272]
Member: diacylglycerol kinase (ATP) (EC 2.7.1.107); ceramide kinase (EC 2.7.1.138); acylglycerol kinase (EC 2.7.1.94). Genes: ENSACOG00000005612.1 (A0A8B9FCY1)
  1,2-di-(9Z-octadecenoyl)-sn-glycerol + ATP = 1,2-di-(9Z-octadecenoyl)-sn-glycero-3-phosphate + ADP + H(+) [RHEA:40327]
  a 1,2-diacyl-sn-glycerol + ATP = a 1,2-diacyl-sn-glycero-3-phosphate + ADP + H(+) [RHEA:10272]
  an N-acylsphing-4-enine + ATP = an N-acylsphing-4-enine 1-phosphate + ADP + H(+) [RHEA:17929]
  1-hexadecanoyl-sn-glycerol + ATP = 1-hexadecanoyl-sn-glycero-3-phosphate + ADP + H(+) [RHEA:43308]
  N-(hexanoyl)sphing-4-enine + ATP = N-hexanoylsphing-4-enine 1-phosphate + ADP + H(+) [RHEA:43312]
  2-(5Z,8Z,11Z,14Z-eicosatetraenoyl)-glycerol + ATP = 2-(5Z,8Z,11Z,14Z-eicosatetraenoyl)-sn-glycero-3-phosphate + ADP + H(+) [RHEA:43316]
  1-(9Z-octadecenoyl)-sn-glycerol + ATP = 1-(9Z-octadecenoyl)-sn-glycero-3-phosphate + ADP + H(+) [RHEA:41079]
  a 2-acylglycerol + ATP = a 2-acyl-sn-glycerol 3-phosphate + ADP + H(+) [RHEA:39847]
  a 1-acyl-sn-glycerol + ATP = a 1-acyl-sn-glycero-3-phosphate + ADP + H(+) [RHEA:33747]
  1-(5Z,8Z,11Z,14Z-eicosatetraenoyl)-sn-glycerol + ATP = 1-(5Z,8Z,11Z,14Z-eicosatetraenoyl)-sn-glycero-3-phosphate + ADP + H(+) [RHEA:43328]
  a monoacylglycerol + ATP = a monoacyl-sn-glycero-3-phosphate + ADP + H(+) [RHEA:19293]
Member: diacylglycerol kinase (ATP) (EC 2.7.1.107). Genes: ENSACOG00000005165.1 (A0A8B9FBQ7)
  1,2-di-(9Z-octadecenoyl)-sn-glycerol + ATP = 1,2-di-(9Z-octadecenoyl)-sn-glycero-3-phosphate + ADP + H(+) [RHEA:40327]
  a 1,2-diacyl-sn-glycerol + ATP = a 1,2-diacyl-sn-glycero-3-phosphate + ADP + H(+) [RHEA:10272]
  1-octadecanoyl-2-(5Z,8Z,11Z,14Z-eicosatetraenoyl)-sn-glycerol + ATP = 1-octadecanoyl-2-(5Z,8Z,11Z,14Z-eicosatetraenoyl)-sn-glycero-3-phosphate + ADP + H(+) [RHEA:40323]
Member: diacylglycerol kinase (ATP) (EC 2.7.1.107); alkylglycerol kinase (EC 2.7.1.93). Genes: ENSACOG00000015199.1 (A0A8B9GCX2)
  1,2-di-(9Z-octadecenoyl)-sn-glycerol + ATP = 1,2-di-(9Z-octadecenoyl)-sn-glycero-3-phosphate + ADP + H(+) [RHEA:40327]
  a 1,2-diacyl-sn-glycerol + ATP = a 1,2-diacyl-sn-glycero-3-phosphate + ADP + H(+) [RHEA:10272]
  1-octadecanoyl-2-(5Z,8Z,11Z,14Z-eicosatetraenoyl)-sn-glycerol + ATP = 1-octadecanoyl-2-(5Z,8Z,11Z,14Z-eicosatetraenoyl)-sn-glycero-3-phosphate + ADP + H(+) [RHEA:40323]
  a 1-O-alkyl-sn-glycerol + ATP = a 1-O-alkyl-sn-glycero-3-phosphate + ADP + H(+) [RHEA:16937]
  1-O-hexadecyl-2-acetyl-sn-glycerol + ATP = 1-O-hexadecyl-2-acetyl-sn-glycero-3-phosphate + ADP + H(+) [RHEA:41676]
  1-O-hexadecyl-sn-glycerol + ATP = 1-O-hexadecyl-sn-glycero-3-phosphate + ADP + H(+) [RHEA:41672]
  1-O-alkyl-2-acyl-sn-glycerol + ATP = 1-O-alkyl-2-acyl-sn-glycero-3-phosphate + ADP + H(+) [RHEA:44072]
Member: diacylglycerol kinase (ATP) (EC 2.7.1.107). Genes: ENSACOG00000005649.1 (A0A8B9FCX8)
  1,2-di-(9Z-octadecenoyl)-sn-glycerol + ATP = 1,2-di-(9Z-octadecenoyl)-sn-glycero-3-phosphate + ADP + H(+) [RHEA:40327]
  a 1,2-diacyl-sn-glycerol + ATP = a 1,2-diacyl-sn-glycero-3-phosphate + ADP + H(+) [RHEA:10272]
  1-octadecanoyl-2-(5Z,8Z,11Z,14Z-eicosatetraenoyl)-sn-glycerol + ATP = 1-octadecanoyl-2-(5Z,8Z,11Z,14Z-eicosatetraenoyl)-sn-glycero-3-phosphate + ADP + H(+) [RHEA:40323]
  1,2-didecanoyl-sn-glycerol + ATP = 1,2-didecanoyl-sn-glycero-3-phosphate + ADP + H(+) [RHEA:43428]
Member: diacylglycerol kinase (ATP) (EC 2.7.1.107); alkylglycerol kinase (EC 2.7.1.93). Genes: ENSACOG00000013363.1 (A0A8B9G5M1)
  1,2-di-(9Z-octadecenoyl)-sn-glycerol + ATP = 1,2-di-(9Z-octadecenoyl)-sn-glycero-3-phosphate + ADP + H(+) [RHEA:40327]
  a 1,2-diacyl-sn-glycerol + ATP = a 1,2-diacyl-sn-glycero-3-phosphate + ADP + H(+) [RHEA:10272]
  1-octadecanoyl-2-(5Z,8Z,11Z,14Z-eicosatetraenoyl)-sn-glycerol + ATP = 1-octadecanoyl-2-(5Z,8Z,11Z,14Z-eicosatetraenoyl)-sn-glycero-3-phosphate + ADP + H(+) [RHEA:40323]
  1,2-didecanoyl-sn-glycerol + ATP = 1,2-didecanoyl-sn-glycero-3-phosphate + ADP + H(+) [RHEA:43428]
  1-O-hexadecyl-sn-glycerol + ATP = 1-O-hexadecyl-sn-glycero-3-phosphate + ADP + H(+) [RHEA:41672]
  a 1-O-alkyl-sn-glycerol + ATP = a 1-O-alkyl-sn-glycero-3-phosphate + ADP + H(+) [RHEA:16937]
  1-O-hexadecyl-2-acetyl-sn-glycerol + ATP = 1-O-hexadecyl-2-acetyl-sn-glycero-3-phosphate + ADP + H(+) [RHEA:41676]
  1-O-alkyl-2-acyl-sn-glycerol + ATP = 1-O-alkyl-2-acyl-sn-glycero-3-phosphate + ADP + H(+) [RHEA:44072]
  1-O-hexadecyl-2-(5Z,8Z,11Z,14Z-eicosatetraenoyl)-sn-glycerol + ATP = 1-O-hexadecyl-2-(5Z,8Z,11Z,14Z-eicosatetraenoyl)-sn-glycero-3-phosphate + ADP + H(+) [RHEA:40403]
  1-hexadecanoyl-2-(9Z-octadecenoyl)-sn-glycerol + ATP = 1-hexadecanoyl-2-(9Z-octadecenoyl)-sn-glycero-3-phosphate + ADP + H(+) [RHEA:43416]
  1-O-hexadecyl-2-(9Z-octadecenoyl)-sn-glycerol + ATP = 1-O-hexadecyl-2-(9Z-octadecenoyl)-sn-glycero-3-phosphate + ADP + H(+) [RHEA:40407]
  1-eicosanoyl-2-(5Z,8Z,11Z,14Z)-eicosatetraenoyl-sn-glycerol + ATP = 1-eicosanoyl-2-(5Z,8Z,11Z,14Z)-eicosatetraenoyl-sn-glycero-3-phosphate + ADP + H(+) [RHEA:40331]
  1-hexadecanoyl-2-(5Z,8Z,11Z,14Z-eicosatetraenoyl)-sn-glycerol + ATP = 1-hexadecanoyl-2-(5Z,8Z,11Z,14Z-eicosatetraenoyl)-sn-glycero-3-phosphate + ADP + H(+) [RHEA:40335]
  1,2-di-(5Z,8Z,11Z,14Z)-eicosatetraenoyl-sn-glycerol + ATP = 1,2-di-(5Z,8Z,11Z,14Z)-eicosatetraenoyl-sn-glycero-3-phosphate + ADP + H(+) [RHEA:40351]
  1-octadecanoyl-2-(4Z,7Z,10Z,13Z,16Z,19Z-docosahexaenoyl)-sn-glycerol + ATP = 1-octadecanoyl-2-(4Z,7Z,10Z,13Z,16Z,19Z-docosahexaenoyl)-sn-glycero-3-phosphate + ADP + H(+) [RHEA:40359]
  1,2-ditetradecanoyl-sn-glycerol + ATP = 1,2-ditetradecanoyl-sn-glycero-3-phosphate + ADP + H(+) [RHEA:43444]
  1-octadecanoyl-2-(9Z-octadecenoyl)-sn-glycerol + ATP = 1-octadecanoyl-2-(9Z-octadecenoyl)-sn-glycero-3-phosphate + ADP + H(+) [RHEA:43424]
  1-(9Z-octadecenoyl)-2-hexadecanoyl-sn-glycerol + ATP = 1-(9Z)-octadecenoyl-2-hexadecanoyl-sn-glycero-3-phosphate + ADP + H(+) [RHEA:43420]
Member: diacylglycerol kinase (ATP) (EC 2.7.1.107); alkylglycerol kinase (EC 2.7.1.93). Genes: ENSACOG00000013363.1 (A0A8B9J0D8)
  1,2-di-(9Z-octadecenoyl)-sn-glycerol + ATP = 1,2-di-(9Z-octadecenoyl)-sn-glycero-3-phosphate + ADP + H(+) [RHEA:40327]
  a 1,2-diacyl-sn-glycerol + ATP = a 1,2-diacyl-sn-glycero-3-phosphate + ADP + H(+) [RHEA:10272]
  1-octadecanoyl-2-(5Z,8Z,11Z,14Z-eicosatetraenoyl)-sn-glycerol + ATP = 1-octadecanoyl-2-(5Z,8Z,11Z,14Z-eicosatetraenoyl)-sn-glycero-3-phosphate + ADP + H(+) [RHEA:40323]
  1,2-didecanoyl-sn-glycerol + ATP = 1,2-didecanoyl-sn-glycero-3-phosphate + ADP + H(+) [RHEA:43428]
  1-O-hexadecyl-2-acetyl-sn-glycerol + ATP = 1-O-hexadecyl-2-acetyl-sn-glycero-3-phosphate + ADP + H(+) [RHEA:41676]
  a 1-O-alkyl-sn-glycerol + ATP = a 1-O-alkyl-sn-glycero-3-phosphate + ADP + H(+) [RHEA:16937]
  1-O-hexadecyl-sn-glycerol + ATP = 1-O-hexadecyl-sn-glycero-3-phosphate + ADP + H(+) [RHEA:41672]
  1-O-alkyl-2-acyl-sn-glycerol + ATP = 1-O-alkyl-2-acyl-sn-glycero-3-phosphate + ADP + H(+) [RHEA:44072]
  1-O-hexadecyl-2-(9Z-octadecenoyl)-sn-glycerol + ATP = 1-O-hexadecyl-2-(9Z-octadecenoyl)-sn-glycero-3-phosphate + ADP + H(+) [RHEA:40407]
  1-O-hexadecyl-2-(5Z,8Z,11Z,14Z-eicosatetraenoyl)-sn-glycerol + ATP = 1-O-hexadecyl-2-(5Z,8Z,11Z,14Z-eicosatetraenoyl)-sn-glycero-3-phosphate + ADP + H(+) [RHEA:40403]
  1-hexadecanoyl-2-(9Z-octadecenoyl)-sn-glycerol + ATP = 1-hexadecanoyl-2-(9Z-octadecenoyl)-sn-glycero-3-phosphate + ADP + H(+) [RHEA:43416]
  1,2-di-(5Z,8Z,11Z,14Z)-eicosatetraenoyl-sn-glycerol + ATP = 1,2-di-(5Z,8Z,11Z,14Z)-eicosatetraenoyl-sn-glycero-3-phosphate + ADP + H(+) [RHEA:40351]
  1-hexadecanoyl-2-(5Z,8Z,11Z,14Z-eicosatetraenoyl)-sn-glycerol + ATP = 1-hexadecanoyl-2-(5Z,8Z,11Z,14Z-eicosatetraenoyl)-sn-glycero-3-phosphate + ADP + H(+) [RHEA:40335]
  1-eicosanoyl-2-(5Z,8Z,11Z,14Z)-eicosatetraenoyl-sn-glycerol + ATP = 1-eicosanoyl-2-(5Z,8Z,11Z,14Z)-eicosatetraenoyl-sn-glycero-3-phosphate + ADP + H(+) [RHEA:40331]
  1,2-ditetradecanoyl-sn-glycerol + ATP = 1,2-ditetradecanoyl-sn-glycero-3-phosphate + ADP + H(+) [RHEA:43444]
  1-(9Z-octadecenoyl)-2-hexadecanoyl-sn-glycerol + ATP = 1-(9Z)-octadecenoyl-2-hexadecanoyl-sn-glycero-3-phosphate + ADP + H(+) [RHEA:43420]
  1-octadecanoyl-2-(9Z-octadecenoyl)-sn-glycerol + ATP = 1-octadecanoyl-2-(9Z-octadecenoyl)-sn-glycero-3-phosphate + ADP + H(+) [RHEA:43424]
  1-octadecanoyl-2-(4Z,7Z,10Z,13Z,16Z,19Z-docosahexaenoyl)-sn-glycerol + ATP = 1-octadecanoyl-2-(4Z,7Z,10Z,13Z,16Z,19Z-docosahexaenoyl)-sn-glycero-3-phosphate + ADP + H(+) [RHEA:40359]
Member: diacylglycerol kinase (ATP) (EC 2.7.1.107); alkylglycerol kinase (EC 2.7.1.93). Genes: ENSACOG00000015199.1 (A0A8B9J251)
  1,2-di-(9Z-octadecenoyl)-sn-glycerol + ATP = 1,2-di-(9Z-octadecenoyl)-sn-glycero-3-phosphate + ADP + H(+) [RHEA:40327]
  a 1,2-diacyl-sn-glycerol + ATP = a 1,2-diacyl-sn-glycero-3-phosphate + ADP + H(+) [RHEA:10272]
  1-octadecanoyl-2-(5Z,8Z,11Z,14Z-eicosatetraenoyl)-sn-glycerol + ATP = 1-octadecanoyl-2-(5Z,8Z,11Z,14Z-eicosatetraenoyl)-sn-glycero-3-phosphate + ADP + H(+) [RHEA:40323]
  1-O-alkyl-2-acyl-sn-glycerol + ATP = 1-O-alkyl-2-acyl-sn-glycero-3-phosphate + ADP + H(+) [RHEA:44072]
  1-O-hexadecyl-2-acetyl-sn-glycerol + ATP = 1-O-hexadecyl-2-acetyl-sn-glycero-3-phosphate + ADP + H(+) [RHEA:41676]
  a 1-O-alkyl-sn-glycerol + ATP = a 1-O-alkyl-sn-glycero-3-phosphate + ADP + H(+) [RHEA:16937]
  1-O-hexadecyl-sn-glycerol + ATP = 1-O-hexadecyl-sn-glycero-3-phosphate + ADP + H(+) [RHEA:41672]

Pathway: glycerolipid metabolism (lipid metabolism) in Amazona collaria.
